Histidine metabolism in Zymobacter palmae DSM 10491
Subsystem of EMBL GEMs Zymobacter palmae DSM 10491, a genome-scale metabolic model of Zymobacter palmae DSM 10491. It holds 10 reactions and 12 genes.
The model file names no subsystems; reactions are grouped by the subsystem or pathway that their identifiers have in BiGG, VMH, KEGG or MetaCyc, so a group may be only a fragment of its pathway.

1. Phosphoribosylpyrophosphate synthetase, EC 2.7.6.1
   ATP + Alpha-D-Ribose 5-phosphate ⇌ AMP + H+ + 5-Phospho-alpha-D-ribose 1-diphosphate  (cytosol)
   Genes: WP_038279144.1

2. ATP phosphoribosyltransferase, EC 2.4.2.17
   ATP + 5-Phospho-alpha-D-ribose 1-diphosphate → Diphosphate + 1-(5-Phosphoribosyl)-ATP  (cytosol)
   Genes: WP_027705908.1

3. Phosphoribosyl-ATP pyrophosphatase, EC 3.6.1.31
   H2O + 1-(5-Phosphoribosyl)-ATP → H+ + Diphosphate + 1-(5-Phosphoribosyl)-AMP  (cytosol)
   Genes: WP_027705254.1

4. Phosphoribosyl-AMP cyclohydrolase, EC 3.5.4.19
   H2O + 1-(5-Phosphoribosyl)-AMP → 1-(5-Phosphoribosyl)-5-[(5-phosphoribosylamino)methylideneamino]imidazole-4-carboxamide  (cytosol)
   Genes: WP_027705702.1

5. 1-(5-phosphoribosyl)-5-[(5-phosphoribosylamino)methylideneamino)imidazole-4-carboxamide isomerase, EC 5.3.1.16
   1-(5-Phosphoribosyl)-5-[(5-phosphoribosylamino)methylideneamino]imidazole-4-carboxamide ⇌ 5-[(5-phospho-1-deoxyribulos-1-ylamino)methylideneamino]-1-(5-phosphoribosyl)imidazole-4-carboxamide  (cytosol)
   Genes: WP_027705061.1

6. Imidazole-glycerol-3-phosphate synthase, EC 4.1.3.-
   L-Glutamine + 5-[(5-phospho-1-deoxyribulos-1-ylamino)methylideneamino]-1-(5-phosphoribosyl)imidazole-4-carboxamide → 5-Amino-1-(5-Phospho-D-ribosyl)imidazole-4-carboxamide + D-erythro-1-(Imidazol-4-yl)glycerol 3-phosphate + L-Glutamate + H+  (cytosol)
   Genes: WP_027705060.1 and WP_027705062.1

7. Imidazoleglycerol-phosphate dehydratase, EC 4.2.1.19
   D-erythro-1-(Imidazol-4-yl)glycerol 3-phosphate → H2O + 3-(Imidazol-4-yl)-2-oxopropyl phosphate  (cytosol)
   Genes: WP_027705059.1

8. Histidinol-phosphate transaminase, EC 2.6.1.9
   L-Glutamate + 3-(Imidazol-4-yl)-2-oxopropyl phosphate → 2-Oxoglutarate + L-Histidinol phosphate  (cytosol)
   Genes: WP_027705066.1

9. Histidinol-phosphatase, EC 3.1.3.15
   H2O + L-Histidinol phosphate → L-Histidinol + Phosphate  (cytosol)
   Genes: WP_038277555.1 or WP_038279046.1

10. Histidinol dehydrogenase, EC 1.1.1.23
   H2O + L-Histidinol + 2 NAD+ → 3 H+ + L-Histidine + 2 NADH  (cytosol)
   Genes: WP_051524122.1